One subsystem of AGORA2 Bacteroidetes bacterium oral taxon 272 str F0290, a genome-scale metabolic model of Bacteroidetes bacterium oral taxon 272 str F0290, version 2.01: 15 reactions and 12 genes.

- S-Adenosyl-L-homocysteine + Water <-> Adenine + S-Ribosyl-L-homocysteine in the cytosol. S-adenosylhomocysteine nucleosidase reversible (EC 3.2.2.9), encoded by HMPREF9012_RS08900 and HMPREF9012_RS08900.
- S-Ribosyl-L-homocysteine -> 4,5-dihydroxy-2,3-pentanedione + L-homocysteine in the cytosol. S-ribosylhomocysteine cleavage enzyme (EC 4.4.1.21), encoded by HMPREF9012_RS08895.
- O-Acetyl-L-homoserine + Reduced thioredoxin + thiosulfate(2-) <-> Acetate + proton + L-homocysteine + Sulfite + Oxidized thioredoxin in the cytosol. O-Acetyl-L-homoserine acetate-lyase (EC 2.5.1.49), encoded by HMPREF9012_RS09975.
- O-Acetyl-L-serine + Reduced thioredoxin + thiosulfate(2-) <-> Acetate + L-cysteine + proton + Sulfite + Oxidized thioredoxin in the cytosol. cysteine synthase (Thiosulfate) (EC 2.5.1.47), encoded by HMPREF9012_RS09970.
- L-cysteine + Water -> Hydrogen sulfide + Ammonium + Pyruvate in the cytosol. Cysteine Desulfhydrase (EC 4.4.1.1), encoded by HMPREF9012_RS01200.
- O-Acetyl-L-homoserine + Hydrogen sulfide -> Acetate + proton + L-homocysteine in the cytosol. O-acetylhomoserine (thiol)-lyase (EC 2.5.1.49), encoded by HMPREF9012_RS09975.
- 5-Methyltetrahydrofolate + L-homocysteine <-> proton + L-methionine + 5,6,7,8-Tetrahydrofolate in the cytosol. 5-MethyltetrahydrofolateL-homocysteine S-methyltransferase (EC 2.1.1.13), encoded by HMPREF9012_RS00790 or HMPREF9012_RS01305.
- ATP + Water + L-methionine -> S-Adenosyl-L-methionine + hydrogenphosphate + Diphosphate in the cytosol. Methionine Adenosyltransferase (EC 2.5.1.6), encoded by HMPREF9012_RS00165.
- L-Methionine Sulfoxide + Reduced thioredoxin <-> Water + L-methionine + Oxidized thioredoxin in the cytosol. L-methionine-S-oxide reductase, reversible (EC 1.8.4.13, 1.8.4.14), encoded by HMPREF9012_RS05230.
- O-Acetyl-L-serine + Hydrogen sulfide -> Acetate + L-cysteine + proton in the cytosol. cysteine synthase (EC 2.5.1.47), encoded by HMPREF9012_RS09970.
- Hydrogen sulfide + O-Succinyl-L-homoserine -> proton + L-homocysteine + Succinate in the cytosol. O-succinylhomoserine lyase (H2S), irreversible (EC 4.2.99.9), encoded by HMPREF9012_RS09975.
- L-cystathionine + Water -> L-homocysteine + Ammonium + Pyruvate in the cytosol. cystathionine b-lyase (EC 4.4.1.8), encoded by HMPREF9012_RS01200.
- L-homoserine + Succinyl-CoA -> Coenzyme A + O-Succinyl-L-homoserine in the cytosol. homoserine O-succinyltransferase (EC 2.3.1.46), encoded by HMPREF9012_RS05980.
- Acetyl-CoA + L-serine -> O-Acetyl-L-serine + Coenzyme A in the cytosol. Serine acetyltransferase (EC 2.3.1.30), encoded by HMPREF9012_RS05510.
- L-serine -> Ammonium + Pyruvate in the cytosol. L-Serine Ammonia-Lyase Ec:4.3.1.17, encoded by HMPREF9012_RS03310 and HMPREF9012_RS03310.

Genes: HMPREF9012_RS08900, HMPREF9012_RS09975, HMPREF9012_RS01200, HMPREF9012_RS09970, HMPREF9012_RS05980, HMPREF9012_RS00165, HMPREF9012_RS05230, HMPREF9012_RS00790, HMPREF9012_RS01305, HMPREF9012_RS08895, HMPREF9012_RS05510, HMPREF9012_RS03310

Subsystem: Methionine and cysteine metabolism